MapMan bin: Vesicle trafficking > post-Golgi trafficking > vesicle tethering > TRAPP-III-complex-specific components
Species: Lonicera japonica
Database: MapMan bin assignment (PLAZA 5.0)
Identifier: 22.3.4.7
Parent bin: Vesicle trafficking > post-Golgi trafficking > vesicle tethering
Child terms with annotated genes: Vesicle trafficking > post-Golgi trafficking > vesicle tethering > TRAPP-III-complex-specific components > component TRAPPC8/TRS85 (2); Vesicle trafficking > post-Golgi trafficking > vesicle tethering > TRAPP-III-complex-specific components > component TRAPPC11 (2); Vesicle trafficking > post-Golgi trafficking > vesicle tethering > TRAPP-III-complex-specific components > component TRAPPC12 (2)

Vesicle trafficking > post-Golgi trafficking > vesicle tethering > TRAPP-III-complex-specific components > component TRAPPC8/TRS85 (2):
Lj1A1055T62, Lj1C1055T8

Vesicle trafficking > post-Golgi trafficking > vesicle tethering > TRAPP-III-complex-specific components > component TRAPPC11 (2):
- Lj4A240G31
- Lj4C240T7

Vesicle trafficking > post-Golgi trafficking > vesicle tethering > TRAPP-III-complex-specific components > component TRAPPC12 (2):
Lj4A881T25, Lj4A883T21
